# KEGG_ATP-BINDING_CASSETTE,_SUBFAMILY_F,_MEMBER_2

Organism: Populus trichocarpa
Source: PlantGSEA

ATP-binding cassette, subfamily F, member 2

Genes (2):
Potri.004G214300, Potri.009G007800
